A KEGG organism pathway
Organism: Aquirhabdus parva (Prokaryotes > Bacteria > other Gammaproteobacteria > Aquirhabdus)
Genes are placed on KEGG's reference pathway by orthology. The organism may not use every step.

[Reactions]
- L-Tyrosine => L-Tyrosyl-tRNA(Tyr). ATP + L-Tyrosine + tRNA(Tyr) <=> AMP + Diphosphate + L-Tyrosyl-tRNA(Tyr) (R02918, EC 6.1.1.1). Catalysed by tyrosyl-tRNA synthetase: HYN46_16495.
- L-Alanine => L-Alanyl-tRNA. ATP + L-Alanine + tRNA(Ala) <=> AMP + Diphosphate + L-Alanyl-tRNA (R03038, EC 6.1.1.7). Catalysed by alanyl-tRNA synthetase: HYN46_08435.
- L-Arginine => L-Arginyl-tRNA(Arg). ATP + L-Arginine + tRNA(Arg) <=> AMP + Diphosphate + L-Arginyl-tRNA(Arg) (R03646, EC 6.1.1.19). Catalysed by arginyl-tRNA synthetase: HYN46_16265.
- L-Asparaginyl-tRNA(Asn) => L-Aspartyl-tRNA(Asn). L-Asparaginyl-tRNA(Asn) + L-Glutamate + Orthophosphate + ADP <=> L-Aspartyl-tRNA(Asn) + L-Glutamine + ATP + H2O (R04212, EC 6.3.5.6). Catalysed by aspartyl-tRNA(Asn)/glutamyl-tRNA(Gln) amidotransferase subunit A: HYN46_09715; aspartyl-tRNA(Asn)/glutamyl-tRNA(Gln) amidotransferase subunit B: HYN46_09720; aspartyl-tRNA(Asn)/glutamyl-tRNA(Gln) amidotransferase subunit C: HYN46_09710.
- L-Cysteine => L-Cysteinyl-tRNA(Cys). ATP + L-Cysteine + tRNA(Cys) <=> AMP + Diphosphate + L-Cysteinyl-tRNA(Cys) (R03650, EC 6.1.1.16). Catalysed by cysteinyl-tRNA synthetase: HYN46_07400.
- L-Glutamine => Glutaminyl-tRNA. ATP + L-Glutamine + tRNA(Gln) <=> AMP + Diphosphate + Glutaminyl-tRNA (R03652, EC 6.1.1.18). Catalysed by glutaminyl-tRNA synthetase: HYN46_08645.
- Glutaminyl-tRNA => L-Glutamyl-tRNA(Gln). Glutaminyl-tRNA + L-Glutamate + Orthophosphate + ADP <=> L-Glutamyl-tRNA(Gln) + L-Glutamine + ATP + H2O (R03905, EC 6.3.5.7). Catalysed by aspartyl-tRNA(Asn)/glutamyl-tRNA(Gln) amidotransferase subunit A: HYN46_09715; aspartyl-tRNA(Asn)/glutamyl-tRNA(Gln) amidotransferase subunit B: HYN46_09720; aspartyl-tRNA(Asn)/glutamyl-tRNA(Gln) amidotransferase subunit C: HYN46_09710.
- Glycine => Glycyl-tRNA(Gly). ATP + Glycine + tRNA(Gly) <=> AMP + Diphosphate + Glycyl-tRNA(Gly) (R03654, EC 6.1.1.14). Catalysed by glycyl-tRNA synthetase alpha chain: glyQ (HYN46_02040); glycyl-tRNA synthetase beta chain: HYN46_02035.
- L-Histidine => L-Histidyl-tRNA(His). ATP + L-Histidine + tRNA(His) <=> AMP + Diphosphate + L-Histidyl-tRNA(His) (R03655, EC 6.1.1.21). Catalysed by histidyl-tRNA synthetase: HYN46_09345.
- L-Isoleucine => L-Isoleucyl-tRNA(Ile). ATP + L-Isoleucine + tRNA(Ile) <=> AMP + Diphosphate + L-Isoleucyl-tRNA(Ile) (R03656, EC 6.1.1.5). Catalysed by isoleucyl-tRNA synthetase: HYN46_01655.
- L-Leucine => L-Leucyl-tRNA. ATP + L-Leucine + tRNA(Leu) <=> AMP + Diphosphate + L-Leucyl-tRNA (R03657, EC 6.1.1.4). Catalysed by leucyl-tRNA synthetase: HYN46_04900.
- L-Lysine => L-Lysyl-tRNA. ATP + L-Lysine + tRNA(Lys) <=> AMP + Diphosphate + L-Lysyl-tRNA (R03658, EC 6.1.1.6). Catalysed by lysyl-tRNA synthetase, class II: lysS (HYN46_06525).
- L-Methionine => L-Methionyl-tRNA. ATP + L-Methionine + tRNA(Met) <=> AMP + Diphosphate + L-Methionyl-tRNA (R03659, EC 6.1.1.10). Catalysed by methionyl-tRNA synthetase: HYN46_02520.
- L-Methionyl-tRNA + 10-Formyltetrahydrofolate <=> Tetrahydrofolate + N-Formylmethionyl-tRNA (R03940, EC 2.1.2.9). Catalysed by methionyl-tRNA formyltransferase: HYN46_13000.
- L-Phenylalanine => L-Phenylalanyl-tRNA(Phe). ATP + L-Phenylalanine + tRNA(Phe) <=> AMP + Diphosphate + L-Phenylalanyl-tRNA(Phe) (R03660, EC 6.1.1.20). Catalysed by phenylalanyl-tRNA synthetase alpha chain: HYN46_02660; phenylalanyl-tRNA synthetase beta chain: HYN46_02665.
- L-Proline => L-Prolyl-tRNA(Pro). ATP + L-Proline + tRNA(Pro) <=> AMP + Diphosphate + L-Prolyl-tRNA(Pro) (R03661, EC 6.1.1.15). Catalysed by prolyl-tRNA synthetase: HYN46_08460.
- L-Serine => L-Seryl-tRNA(Ser). ATP + L-Serine + tRNA(Ser) <=> AMP + Diphosphate + L-Seryl-tRNA(Ser) (R03662, EC 6.1.1.11). Catalysed by seryl-tRNA synthetase: HYN46_02215.
- L-Threonine => L-Threonyl-tRNA(Thr). ATP + L-Threonine + tRNA(Thr) <=> AMP + Diphosphate + L-Threonyl-tRNA(Thr) (R03663, EC 6.1.1.3). Catalysed by threonyl-tRNA synthetase: HYN46_04385.
- L-Tryptophan => L-Tryptophanyl-tRNA(Trp). ATP + L-Tryptophan + tRNA(Trp) <=> AMP + Diphosphate + L-Tryptophanyl-tRNA(Trp) (R03664, EC 6.1.1.2). Catalysed by tryptophanyl-tRNA synthetase: trpS (HYN46_10035).
- L-Valine => L-Valyl-tRNA(Val). ATP + L-Valine + tRNA(Val) <=> AMP + Diphosphate + L-Valyl-tRNA(Val) (R03665, EC 6.1.1.9). Catalysed by valyl-tRNA synthetase: HYN46_02130.
- L-Aspartate => L-Aspartyl-tRNA(Asp). tRNA(Asp) + L-Aspartate + ATP <=> L-Aspartyl-tRNA(Asp) + Diphosphate + AMP (R05577, EC 6.1.1.12). Catalysed by aspartyl-tRNA synthetase: HYN46_03530.
- L-Glutamate => L-Glutamyl-tRNA(Glu). tRNA(Glu) + L-Glutamate + ATP <=> L-Glutamyl-tRNA(Glu) + Diphosphate + AMP (R05578, EC 6.1.1.17). Catalysed by glutamyl-tRNA synthetase: HYN46_16085.
- L-Serine => L-Seryl-tRNA(Sec). ATP + L-Serine + tRNA(Sec) <=> AMP + Diphosphate + L-Seryl-tRNA(Sec) (R08218, EC 6.1.1.11). Catalysed by seryl-tRNA synthetase: HYN46_02215.

[Other genes on the map]
- HYN46_16080: tRNA-Ala [K14218]
- HYN46_00200: tRNA-Ala [K14218]
- HYN46_01950: tRNA-Ala [K14218]
- HYN46_01925: tRNA-Ala [K14218]
- HYN46_04775: tRNA-Ala [K14218]
- HYN46_05735: tRNA-Arg [K14219]
- HYN46_09595: tRNA-Arg [K14219]
- HYN46_01285: tRNA-Arg [K14219]
- HYN46_08450: tRNA-Arg [K14219]
- HYN46_09135: tRNA-Asn [K14220]
- HYN46_09130: tRNA-Asn [K14220]
- HYN46_09840: tRNA-Asp [K14221]
- HYN46_09830: tRNA-Asp [K14221]
- HYN46_10670: tRNA-Cys [K14222]
- HYN46_05295: tRNA-Gln [K14223]
- HYN46_05300: tRNA-Gln [K14223]
- HYN46_09895: tRNA-Glu [K14224]
- HYN46_16075: tRNA-Glu [K14224]
- HYN46_11285: tRNA-Gly [K14225]
- HYN46_04580: tRNA-Gly [K14225]
- HYN46_11485: tRNA-Gly [K14225]
- HYN46_05740: tRNA-His [K14226]
- HYN46_00195: tRNA-Ile [K14227]
- HYN46_01920: tRNA-Ile [K14227]
- HYN46_01955: tRNA-Ile [K14227]
- HYN46_04780: tRNA-Ile [K14227]
- HYN46_10975: tRNA-Leu [K14228]
- HYN46_01265: tRNA-Leu [K14228]
- HYN46_07065: tRNA-Leu [K14228]
- HYN46_10675: tRNA-Leu [K14228]
- HYN46_16740: tRNA-Leu [K14228]
- HYN46_12775: tRNA-Lys [K14229]
- HYN46_12935: tRNA-Lys [K14229]
- HYN46_16735: tRNA-Met [K14230]
- HYN46_05865: tRNA-Met [K14230]
- HYN46_04235: tRNA-Met [K14230]
- HYN46_17140: tRNA-Met [K14230]
- HYN46_16895: tRNA-Met [K14230]
- HYN46_01830: tRNA-Phe [K14231]
- HYN46_05165: tRNA-Pro [K14232]
- HYN46_05730: tRNA-Pro [K14232]
- HYN46_04040: tRNA-Ser [K14233]
- HYN46_11505: tRNA-Ser [K14233]
- HYN46_01280: tRNA-Ser [K14233]
- HYN46_01315: tRNA-Ser [K14233]
- HYN46_11280: tRNA-Thr [K14234]
- HYN46_07360: tRNA-Thr [K14234]
- HYN46_11295: tRNA-Thr [K14234]
- HYN46_11270: tRNA-Trp [K14235]
- HYN46_11290: tRNA-Tyr [K14236]
- HYN46_09835: tRNA-Val [K14237]
- HYN46_09845: tRNA-Val [K14237]
- HYN46_08140: tRNA-Val [K14237]

The pathway described above: Aminoacyl-tRNA biosynthesis - Aquirhabdus parva
KEGG pathway mbah00970
Class: Genetic Information Processing > Translation
